One subsystem of AGORA2 Paeniclostridium sordellii JGS445, a genome-scale metabolic model of Paeniclostridium sordellii JGS445, version 2.01: 148 reactions and 19 genes (part 1 of 2).
Reactions are grouped by the subsystem they have in other AGORA2 strains.

reaction | equation | compartment | EC | gene rule | PMID
14-methyl-hexa-decanoyl-ACP[acyl-carrier-protein] transferase | 14-methyl-hexa-decanoyl-ACP + CoA ⇌ acyl carrier protein + fa12coa,Anteiso-C17:0 CoA Anteisoheptadecanoyl-CoA | cytoplasm | 2.3.1.180 | Paeniclostridium_sordellii_JGS445__.RAST.CDS.2542 | -
2-methylbutanoyl-CoA[acyl-carrier-protein] transferase | 2-methylbutanoyl-CoA(4-) + acyl carrier protein ⇌ 2-methylbutanoyl-ACP,2-methylbutyryl-ACP + CoA | cytoplasm | 2.3.1.180 | Paeniclostridium_sordellii_JGS445__.RAST.CDS.2542 | -
12-methyl-tetra-decanoyl-ACP[acyl-carrier-protein] transferase | 12-methyl-tetra-decanoyl-ACP + CoA ⇌ acyl carrier protein + fa4coa,Anteiso-C15:0 CoA Anteisopentadecanoyl-CoA | cytoplasm | 2.3.1.180 | Paeniclostridium_sordellii_JGS445__.RAST.CDS.2542 | -
2-methylpropionyl-CoA[acyl-carrier-protein] transferase | acyl carrier protein + isobutyryl-CoA(4-) ⇌ 2-methylpropionyl-ACP,isobutyryl-ACP + CoA | cytoplasm | 2.3.1.180 | Paeniclostridium_sordellii_JGS445__.RAST.CDS.2542 | -
14-methyl-pentadecanoyl-ACP[acyl-carrier-protein] transferase | 14-methyl-pentadecanoyl-ACP + CoA ⇌ acyl carrier protein + fa6coa,Iso-C16:0 CoA Isohexadecanoyl-CoA | cytoplasm | 2.3.1.180 | Paeniclostridium_sordellii_JGS445__.RAST.CDS.2542 | -
15-methyl-hexa-decanoyl-ACP[acyl-carrier-protein] transferase | 15-methyl-hexa-decanoyl-ACP + CoA ⇌ acyl carrier protein + fa11coa, Iso-C17:0 CoA Isoheptadecanoyl-CoA | cytoplasm | 2.3.1.180 | Paeniclostridium_sordellii_JGS445__.RAST.CDS.2542 | -
13-methyl-tetra-decanoyl-ACP[acyl-carrier-protein] transferase | 13-methyl-tetra-decanoyl-ACP + CoA ⇌ acyl carrier protein + fa3coa,Iso-C15:0 CoA Isopentadecanoyl-CoA | cytoplasm | 2.3.1.180 | Paeniclostridium_sordellii_JGS445__.RAST.CDS.2542 | -
12-methyl-tridecanoyl-ACP[acyl-carrier-protein] transferase | 12-methyl-tridecanoyl-ACP + CoA ⇌ acyl carrier protein + fa1coa,Iso-C14:0 CoA Isotetradecanoyl-CoA | cytoplasm | 2.3.1.180 | Paeniclostridium_sordellii_JGS445__.RAST.CDS.2542 | -
3-methylbutanoyl-CoA[acyl-carrier-protein] transferase | acyl carrier protein + Isovaleryl-CoA ⇌ 3-methylbutanoyl-ACP,isovaleryl-ACP + CoA | cytoplasm | 2.3.1.180 | Paeniclostridium_sordellii_JGS445__.RAST.CDS.2542 | -
hexadecanoyl-ACP[acyl-carrier-protein] transferase | CoA + Palmitoyl-ACP (n-C16:0ACP) ⇌ acyl carrier protein + Palmitoyl-CoA (n-C16:0CoA) | cytoplasm | 2.3.1.180 | Paeniclostridium_sordellii_JGS445__.RAST.CDS.2542 | -
stearyl-ACP[acyl-carrier-protein] transferase | CoA + Octadecanoyl-ACP (n-C18:0ACP) ⇌ acyl carrier protein + Stearoyl-CoA (n-C18:0CoA) | cytoplasm | 2.3.1.180 | Paeniclostridium_sordellii_JGS445__.RAST.CDS.2542 | -
tetradecanoyl-ACP[acyl-carrier-protein] transferase | CoA + Myristoyl-ACP (n-C14:0ACP) ⇌ acyl carrier protein + Tetradecanoyl-CoA (n-C14:0CoA) | cytoplasm | 2.3.1.180 | Paeniclostridium_sordellii_JGS445__.RAST.CDS.2542 | -
myristoyl-1-acylglycerol-3-phosphate O-acyltransferase | 1-tetradecanoyl-sn-glycerol 3-phosphate + Tetradecanoyl-CoA (n-C14:0CoA) → CoA + 1,2-ditetradecanoyl-sn-glycerol 3-phosphate | cytoplasm | 2.3.1.51 | Paeniclostridium_sordellii_JGS445__.RAST.CDS.1359 or Paeniclostridium_sordellii_JGS445__.RAST.CDS.1393 | -
CDP-diacylglycerol synthetase (n-C14:0) | CTP + H+ + 1,2-ditetradecanoyl-sn-glycerol 3-phosphate → CDP-1,2-ditetradecanoylglycerol + Diphosphate | cytoplasm | 2.7.7.41 | Paeniclostridium_sordellii_JGS445__.RAST.CDS.2226 | -
Phosphatidylglycerol synthase (n-C14:0) | CDP-1,2-ditetradecanoylglycerol + Glycerol 3-phosphate → CMP + H+ + Phosphatidylglycerophosphate (ditetradecanoyl, n-C14:0) | cytoplasm | 2.7.8.5 | Paeniclostridium_sordellii_JGS445__.RAST.CDS.2239 or Paeniclostridium_sordellii_JGS445__.RAST.CDS.410 | -
stearoyl-1-acylglycerol-3-phosphate O-acyltransferase | 1-octadecanoyl-sn-glycerol 3-phosphate + Stearoyl-CoA (n-C18:0CoA) → CoA + 1,2-dioctadecanoyl-sn-glycerol 3-phosphate | cytoplasm | 2.3.1.51 | Paeniclostridium_sordellii_JGS445__.RAST.CDS.1359 or Paeniclostridium_sordellii_JGS445__.RAST.CDS.1393 | -
CDP-diacylglycerol synthetase (n-C18:0) | CTP + H+ + 1,2-dioctadecanoyl-sn-glycerol 3-phosphate → CDP-1,2-dioctadecanoylglycerol + Diphosphate | cytoplasm | 2.7.7.41 | Paeniclostridium_sordellii_JGS445__.RAST.CDS.2226 | -
Phosphatidylglycerol synthase (n-C18:0) | CDP-1,2-dioctadecanoylglycerol + Glycerol 3-phosphate → CMP + H+ + Phosphatidylglycerophosphate (dioctadecanoyl, n-C18:0) | cytoplasm | 2.7.8.5 | Paeniclostridium_sordellii_JGS445__.RAST.CDS.2239 or Paeniclostridium_sordellii_JGS445__.RAST.CDS.410 | -
phosphatidylglycerol phosphate phosphatase (n-C18:0) | H2O + Phosphatidylglycerophosphate (dioctadecanoyl, n-C18:0) → Phosphatidylglycerol (dioctadecanoyl, n-C18:0) + phosphate | cytoplasm | 3.1.3.27 | - | -
stearoyl-cardiolipin synthase | 2 Phosphatidylglycerol (dioctadecanoyl, n-C18:0) ⇌ cardiolipin (tetraoctadecanoyl, n-C18:0) + Glycerol | cytoplasm | 2.7.8.- | Paeniclostridium_sordellii_JGS445__.RAST.CDS.3122 or Paeniclostridium_sordellii_JGS445__.RAST.CDS.2880 | -
myristoyl-cardiolipin synthase | 2 Phosphatidylglycerol (ditetradecanoyl, n-C14:0) ⇌ cardiolipin (tetratetradecanoyl, n-C14:0) + Glycerol | cytoplasm | 2.7.8.- | Paeniclostridium_sordellii_JGS445__.RAST.CDS.2880 or Paeniclostridium_sordellii_JGS445__.RAST.CDS.3122 | -
palmitoyl-cardiolipin synthase | 2 Phosphatidylglycerol (dihexadecanoyl, n-C16:0) ⇌ cardiolipin (tetrahexadecanoyl, n-C16:0) + Glycerol | cytoplasm | 2.7.8.- | Paeniclostridium_sordellii_JGS445__.RAST.CDS.3122 or Paeniclostridium_sordellii_JGS445__.RAST.CDS.2880 | -
anteisopentadecanoyl-cardiolipin synthase | 2 Phosphatidylglycerol (12-methyl-tetradecanoyl, anteiso-C15) ⇌ cardiolipin (12-methyl-tetradecanoyl, anteiso-C15) + Glycerol | cytoplasm | 2.7.8.- | Paeniclostridium_sordellii_JGS445__.RAST.CDS.2880 or Paeniclostridium_sordellii_JGS445__.RAST.CDS.3122 | -
anteisoheptadecanoyl-cardiolipin synthase | 2 Phosphatidylglycerol (14-methyl-hexadecanoyl, anteiso-C17) ⇌ cardiolipin (14-methyl-hexadecanoyl, anteiso-C17) + Glycerol | cytoplasm | 2.7.8.- | Paeniclostridium_sordellii_JGS445__.RAST.CDS.2880 or Paeniclostridium_sordellii_JGS445__.RAST.CDS.3122 | -
isotetradecanoyl-cardiolipin synthase | 2 Phosphatidylglycerol (12-methyltridecanoyl, iso-C14) ⇌ cardiolipin (12-methyl-tridecanoyl, iso-C14) + Glycerol | cytoplasm | 2.7.8.- | Paeniclostridium_sordellii_JGS445__.RAST.CDS.2880 or Paeniclostridium_sordellii_JGS445__.RAST.CDS.3122 | -
isopentadecanoyl-cardiolipin synthase | 2 Phosphatidylglycerol (13-methyltetradecanoyl, iso-C15) ⇌ cardiolipin (13-methyl-tetradecanoyl, iso-C15) + Glycerol | cytoplasm | 2.7.8.- | Paeniclostridium_sordellii_JGS445__.RAST.CDS.3122 or Paeniclostridium_sordellii_JGS445__.RAST.CDS.2880 | -
isohexadecanoyl-cardiolipin synthase | 2 Phosphatidylglycerol (14-methylpentadecanoyl, iso-C16) ⇌ cardiolipin (14-methyl-pentadecanoyl, iso-C16) + Glycerol | cytoplasm | 2.7.8.- | Paeniclostridium_sordellii_JGS445__.RAST.CDS.3122 or Paeniclostridium_sordellii_JGS445__.RAST.CDS.2880 | -
isoheptadecanoyl-cardiolipin synthase | 2 Phosphatidylglycerol (15-methyl-hexadecanoyl, iso-C17) ⇌ cardiolipin (15-methyl-hexadecanoyl, iso-C17) + Glycerol | cytoplasm | 2.7.8.- | Paeniclostridium_sordellii_JGS445__.RAST.CDS.2880 or Paeniclostridium_sordellii_JGS445__.RAST.CDS.3122 | -
Glycerol dehydrogenase | Glycerol + NAD+ → glycerone + H+ + NADH | cytoplasm | 1.1.1.6 | Paeniclostridium_sordellii_JGS445__.RAST.CDS.2704 | -
dihydroxyacetone kinase | ATP + glycerone → ADP + Dihydroxyacetone phosphate + H+ | cytoplasm | 2.7.1.29 | Paeniclostridium_sordellii_JGS445__.RAST.CDS.2703 | -
Glycerol-3-Phosphate Dehydrogenase (NAD) | Glycerol 3-phosphate + NAD+ ⇌ Dihydroxyacetone phosphate + H+ + NADH | cytoplasm | 1.1.1.94 | Paeniclostridium_sordellii_JGS445__.RAST.CDS.2597 | -
Glycerol Kinase | ATP + Glycerol → ADP + Glycerol 3-phosphate + H+ | cytoplasm | 2.7.1.30 | Paeniclostridium_sordellii_JGS445__.RAST.CDS.2261 or Paeniclostridium_sordellii_JGS445__.RAST.CDS.630 | -
glycerol-3-phosphate acyltransferase (C12:0) | Dodecanoyl-ACP (n-C12:0ACP) + Glycerol 3-phosphate → 1-acyl-sn-glycerol 3-phosphate(2-) + acyl carrier protein | cytoplasm | 2.3.1.15 | Paeniclostridium_sordellii_JGS445__.RAST.CDS.2545 and Paeniclostridium_sordellii_JGS445__.RAST.CDS.2598 | -
1-tetradecanoyl-sn-glycerol 3-phosphate O-acyltransferase (n-C12:0) | 1-acyl-sn-glycerol 3-phosphate(2-) + Dodecanoyl-ACP (n-C12:0ACP) → acyl carrier protein + 1,2-didodecanoyl-sn-glycerol 3-phosphate | cytoplasm | 2.3.1.51 | Paeniclostridium_sordellii_JGS445__.RAST.CDS.1359 or Paeniclostridium_sordellii_JGS445__.RAST.CDS.1393 | -
CDP-diacylglycerol synthetase (n-C12:0) | CTP + H+ + 1,2-didodecanoyl-sn-glycerol 3-phosphate → CDP-1,2-didodecanoylglycerol + Diphosphate | cytoplasm | 2.7.7.41 | Paeniclostridium_sordellii_JGS445__.RAST.CDS.2226 | -
Phosphatidylglycerol synthase (n-C12:0) | CDP-1,2-didodecanoylglycerol + Glycerol 3-phosphate → CMP + H+ + Phosphatidylglycerophosphate (didodecanoyl, n-C12:0) | cytoplasm | 2.7.8.5 | Paeniclostridium_sordellii_JGS445__.RAST.CDS.2239 or Paeniclostridium_sordellii_JGS445__.RAST.CDS.410 | -
Lysophospholipase L1 (2-acylglycerophosphotidate, n-C12:0) | 1-acyl-sn-glycerol 3-phosphate(2-) + H2O → laurate + Glycerol 3-phosphate + H+ | cytoplasm | 3.1.1.5 | Paeniclostridium_sordellii_JGS445__.RAST.CDS.1652 | -
glycerol-3-phosphate acyltransferase (C14:0) | Glycerol 3-phosphate + Myristoyl-ACP (n-C14:0ACP) → 1-tetradecanoyl-sn-glycerol 3-phosphate + acyl carrier protein | cytoplasm | 2.3.1.15 | Paeniclostridium_sordellii_JGS445__.RAST.CDS.2545 and Paeniclostridium_sordellii_JGS445__.RAST.CDS.2598 | -
1-tetradecanoyl-sn-glycerol 3-phosphate O-acyltransferase (n-C14:0) | 1-tetradecanoyl-sn-glycerol 3-phosphate + Myristoyl-ACP (n-C14:0ACP) → acyl carrier protein + 1,2-ditetradecanoyl-sn-glycerol 3-phosphate | cytoplasm | 2.3.1.51 | Paeniclostridium_sordellii_JGS445__.RAST.CDS.1393 or Paeniclostridium_sordellii_JGS445__.RAST.CDS.1359 | -
Lysophospholipase L1 (2-acylglycerophosphotidate, n-C14:0) | 1-tetradecanoyl-sn-glycerol 3-phosphate + H2O → Glycerol 3-phosphate + H+ + tetradecanoate (n-C14:0) | cytoplasm | 3.1.1.5 | Paeniclostridium_sordellii_JGS445__.RAST.CDS.1652 | -
glycerol-3-phosphate acyltransferase (C14:1) | Glycerol 3-phosphate + cis-tetradec-7-enoyl-[acyl-carrier protein] (n-C14:1) → 1-tetradec-7-enoyl-sn-glycerol 3-phosphate + acyl carrier protein | cytoplasm | 2.3.1.15 | Paeniclostridium_sordellii_JGS445__.RAST.CDS.2598 and Paeniclostridium_sordellii_JGS445__.RAST.CDS.2545 | -
1-tetradec-7-enoyl-sn-glycerol 3-phosphate O-acyltransferase (n-C14:1) | 1-tetradec-7-enoyl-sn-glycerol 3-phosphate + cis-tetradec-7-enoyl-[acyl-carrier protein] (n-C14:1) → acyl carrier protein + 1,2-ditetradec-7-enoyl-sn-glycerol 3-phosphate | cytoplasm | 2.3.1.51 | Paeniclostridium_sordellii_JGS445__.RAST.CDS.1359 or Paeniclostridium_sordellii_JGS445__.RAST.CDS.1393 | -
CDP-diacylglycerol synthetase (n-C14:1) | CTP + H+ + 1,2-ditetradec-7-enoyl-sn-glycerol 3-phosphate → CDP-1,2-ditetradec-7-enoylglycerol + Diphosphate | cytoplasm | 2.7.7.41 | Paeniclostridium_sordellii_JGS445__.RAST.CDS.2226 | -
Phosphatidylglycerol synthase (n-C14:1) | CDP-1,2-ditetradec-7-enoylglycerol + Glycerol 3-phosphate → CMP + H+ + Phosphatidylglycerophosphate (ditetradec-7-enoyl, n-C14:1) | cytoplasm | 2.7.8.5 | Paeniclostridium_sordellii_JGS445__.RAST.CDS.2239 or Paeniclostridium_sordellii_JGS445__.RAST.CDS.410 | -
Lysophospholipase L1 (2-acylglycerophosphotidate, n-C14:1) | 1-tetradec-7-enoyl-sn-glycerol 3-phosphate + H2O → Glycerol 3-phosphate + H+ + tetradecenoate (n-C14:1) | cytoplasm | 3.1.1.5 | Paeniclostridium_sordellii_JGS445__.RAST.CDS.1652 | -
glycerol-3-phosphate acyltransferase (C16:0) | Glycerol 3-phosphate + Palmitoyl-ACP (n-C16:0ACP) → 1-hexadecanoyl-sn-glycerol 3-phosphate + acyl carrier protein | cytoplasm | 2.3.1.15 | Paeniclostridium_sordellii_JGS445__.RAST.CDS.2545 and Paeniclostridium_sordellii_JGS445__.RAST.CDS.2598 | -
palmitoyl-1-acylglycerol-3-phosphate O-acyltransferase | 1-hexadecanoyl-sn-glycerol 3-phosphate + Palmitoyl-CoA (n-C16:0CoA) → CoA + 1,2-dihexadecanoyl-sn-glycerol 3-phosphate | cytoplasm | 2.3.1.51 | Paeniclostridium_sordellii_JGS445__.RAST.CDS.1393 or Paeniclostridium_sordellii_JGS445__.RAST.CDS.1359 | -
CDP-diacylglycerol synthetase (n-C16:0) | CTP + H+ + 1,2-dihexadecanoyl-sn-glycerol 3-phosphate → CDP-1,2-dihexadecanoylglycerol + Diphosphate | cytoplasm | 2.7.7.41 | Paeniclostridium_sordellii_JGS445__.RAST.CDS.2226 | -
Phosphatidylglycerol synthase (n-C16:0) | CDP-1,2-dihexadecanoylglycerol + Glycerol 3-phosphate → CMP + H+ + Phosphatidylglycerophosphate (dihexadecanoyl, n-C16:0) | cytoplasm | 2.7.8.5 | Paeniclostridium_sordellii_JGS445__.RAST.CDS.2239 or Paeniclostridium_sordellii_JGS445__.RAST.CDS.410 | -
1-hexadecanoyl-sn-glycerol 3-phosphate O-acyltransferase (n-C16:0) | 1-hexadecanoyl-sn-glycerol 3-phosphate + Palmitoyl-ACP (n-C16:0ACP) → acyl carrier protein + 1,2-dihexadecanoyl-sn-glycerol 3-phosphate | cytoplasm | 2.3.1.51 | Paeniclostridium_sordellii_JGS445__.RAST.CDS.1359 or Paeniclostridium_sordellii_JGS445__.RAST.CDS.1393 | -
Lysophospholipase L1 (2-acylglycerophosphotidate, n-C16:0) | 1-hexadecanoyl-sn-glycerol 3-phosphate + H2O → Glycerol 3-phosphate + H+ + Hexadecanoate (n-C16:0) | cytoplasm | 3.1.1.5 | Paeniclostridium_sordellii_JGS445__.RAST.CDS.1652 | -
glycerol-3-phosphate acyltransferase (C16:1) | Glycerol 3-phosphate + cis-hexadec-9-enoyl-[acyl-carrier protein] (n-C16:1) → 1-hexadec-9-enoyl-sn-glycerol 3-phosphate + acyl carrier protein | cytoplasm | 2.3.1.15 | Paeniclostridium_sordellii_JGS445__.RAST.CDS.2598 and Paeniclostridium_sordellii_JGS445__.RAST.CDS.2545 | -
1-hexadec-7-enoyl-sn-glycerol 3-phosphate O-acyltransferase (n-C16:1) | 1-hexadec-9-enoyl-sn-glycerol 3-phosphate + cis-hexadec-9-enoyl-[acyl-carrier protein] (n-C16:1) → acyl carrier protein + 1,2-dihexadec-9-enoyl-sn-glycerol 3-phosphate | cytoplasm | 2.3.1.51 | Paeniclostridium_sordellii_JGS445__.RAST.CDS.1359 or Paeniclostridium_sordellii_JGS445__.RAST.CDS.1393 | -
CDP-diacylglycerol synthetase (n-C16:1) | CTP + H+ + 1,2-dihexadec-9-enoyl-sn-glycerol 3-phosphate → CDP-1,2-dihexadec-9-enoylglycerol + Diphosphate | cytoplasm | 2.7.7.41 | Paeniclostridium_sordellii_JGS445__.RAST.CDS.2226 | -
Phosphatidylglycerol synthase (n-C16:1) | CDP-1,2-dihexadec-9-enoylglycerol + Glycerol 3-phosphate → CMP + H+ + Phosphatidylglycerophosphate (dihexadec-9-enoyl, n-C16:1) | cytoplasm | 2.7.8.5 | Paeniclostridium_sordellii_JGS445__.RAST.CDS.2239 or Paeniclostridium_sordellii_JGS445__.RAST.CDS.410 | -
Lysophospholipase L1 (2-acylglycerophosphotidate, n-C16:1) | 1-hexadec-9-enoyl-sn-glycerol 3-phosphate + H2O → Glycerol 3-phosphate + H+ + Hexadecenoate (n-C16:1) | cytoplasm | 3.1.1.5 | Paeniclostridium_sordellii_JGS445__.RAST.CDS.1652 | -
glycerol-3-phosphate acyltransferase (C18:0) | Glycerol 3-phosphate + Octadecanoyl-ACP (n-C18:0ACP) → 1-octadecanoyl-sn-glycerol 3-phosphate + acyl carrier protein | cytoplasm | 2.3.1.15 | Paeniclostridium_sordellii_JGS445__.RAST.CDS.2598 and Paeniclostridium_sordellii_JGS445__.RAST.CDS.2545 | -
1-octadecanoyl-sn-glycerol 3-phosphate O-acyltransferase (n-C18:0) | 1-octadecanoyl-sn-glycerol 3-phosphate + Octadecanoyl-ACP (n-C18:0ACP) → acyl carrier protein + 1,2-dioctadecanoyl-sn-glycerol 3-phosphate | cytoplasm | 2.3.1.51 | Paeniclostridium_sordellii_JGS445__.RAST.CDS.1393 or Paeniclostridium_sordellii_JGS445__.RAST.CDS.1359 | -
Lysophospholipase L1 (2-acylglycerophosphotidate, n-C18:0) | 1-octadecanoyl-sn-glycerol 3-phosphate + H2O → Glycerol 3-phosphate + H+ + octadecanoate (n-C18:0) | cytoplasm | 3.1.1.5 | Paeniclostridium_sordellii_JGS445__.RAST.CDS.1652 | -
glycerol-3-phosphate acyltransferase (C18:1) | Glycerol 3-phosphate + cis-octadec-11-enoyl-[acyl-carrier protein] (n-C18:1) → 1-octadec-11-enoyl-sn-glycerol 3-phosphate + acyl carrier protein | cytoplasm | 2.3.1.15 | Paeniclostridium_sordellii_JGS445__.RAST.CDS.2545 and Paeniclostridium_sordellii_JGS445__.RAST.CDS.2598 | -
1-octadec-7-enoyl-sn-glycerol 3-phosphate O-acyltransferase (n-C18:1) | 1-octadec-11-enoyl-sn-glycerol 3-phosphate + cis-octadec-11-enoyl-[acyl-carrier protein] (n-C18:1) → acyl carrier protein + 1,2-dioctadec-11-enoyl-sn-glycerol 3-phosphate | cytoplasm | 2.3.1.51 | Paeniclostridium_sordellii_JGS445__.RAST.CDS.1393 or Paeniclostridium_sordellii_JGS445__.RAST.CDS.1359 | -
CDP-diacylglycerol synthetase (n-C18:1) | CTP + H+ + 1,2-dioctadec-11-enoyl-sn-glycerol 3-phosphate → CDP-1,2-dioctadec-11-enoylglycerol + Diphosphate | cytoplasm | 2.7.7.41 | Paeniclostridium_sordellii_JGS445__.RAST.CDS.2226 | -
Phosphatidylglycerol synthase (n-C18:1) | CDP-1,2-dioctadec-11-enoylglycerol + Glycerol 3-phosphate → CMP + H+ + Phosphatidylglycerophosphate (dioctadec-11-enoyl, n-C18:1) | cytoplasm | 2.7.8.5 | Paeniclostridium_sordellii_JGS445__.RAST.CDS.2239 or Paeniclostridium_sordellii_JGS445__.RAST.CDS.410 | -
Lysophospholipase L1 (2-acylglycerophosphotidate, n-C18:1) | 1-octadec-11-enoyl-sn-glycerol 3-phosphate + H2O → Glycerol 3-phosphate + H+ + octadecenoate (n-C18:1) | cytoplasm | 3.1.1.5 | Paeniclostridium_sordellii_JGS445__.RAST.CDS.1652 | -
anteisopentadecanoyl-glycerol-3-phosphate O-acyltransferase | fa4coa,Anteiso-C15:0 CoA Anteisopentadecanoyl-CoA + Glycerol 3-phosphate + H+ → 1-anteisopentadecanoyl-sn-glycerol 3-phosphate (12-methyl-tetradecanoyl, anteiso-C15) + CoA | cytoplasm | 2.3.1.15 | Paeniclostridium_sordellii_JGS445__.RAST.CDS.2545 and Paeniclostridium_sordellii_JGS445__.RAST.CDS.2598 | -
anteisopentadecanoyl-1-acylglycerol-3-phosphate O-acyltransferase | 1-anteisopentadecanoyl-sn-glycerol 3-phosphate (12-methyl-tetradecanoyl, anteiso-C15) + fa4coa,Anteiso-C15:0 CoA Anteisopentadecanoyl-CoA → CoA + H+ + 1,2-dianteisopentadecanoyl-sn-glycerol 3-phosphate (12-methyl-tetradecanoyl, anteiso-C15) | cytoplasm | 2.3.1.51 | Paeniclostridium_sordellii_JGS445__.RAST.CDS.1359 or Paeniclostridium_sordellii_JGS445__.RAST.CDS.1393 | -
anteisopentadecanoyl-phosphatidate cytidylyltransferase | CTP + H+ + 1,2-dianteisopentadecanoyl-sn-glycerol 3-phosphate (12-methyl-tetradecanoyl, anteiso-C15) → CDP-1,2-dianteisopentadecanoylglycerol (12-methyl-tetradecanoyl, anteiso-C15) + Diphosphate | cytoplasm | 2.7.7.41 | Paeniclostridium_sordellii_JGS445__.RAST.CDS.2226 | -
anteisopentadecanoyl-CDPdiacylglycerolsn-glycerol-3-phosphate 3-phosphatidyltransferase | CDP-1,2-dianteisopentadecanoylglycerol (12-methyl-tetradecanoyl, anteiso-C15) + Glycerol 3-phosphate → CMP + H+ + Phosphatidylglycerophosphate (12-methyl-tetradecanoyl, anteiso-C15) | cytoplasm | 2.7.8.5 | Paeniclostridium_sordellii_JGS445__.RAST.CDS.410 or Paeniclostridium_sordellii_JGS445__.RAST.CDS.2239 | -
anteisoheptadecanoyl-glycerol-3-phosphate O-acyltransferase | fa12coa,Anteiso-C17:0 CoA Anteisoheptadecanoyl-CoA + Glycerol 3-phosphate → 1-anteisoheptadecanoyl-sn-glycerol 3-phosphate (14-methyl-hexadecanoyl, anteiso-C17) + CoA | cytoplasm | 2.3.1.15 | Paeniclostridium_sordellii_JGS445__.RAST.CDS.2598 and Paeniclostridium_sordellii_JGS445__.RAST.CDS.2545 | -
anteisoheptadecanoyl-1-acylglycerol-3-phosphate O-acyltransferase | 1-anteisoheptadecanoyl-sn-glycerol 3-phosphate (14-methyl-hexadecanoyl, anteiso-C17) + fa12coa,Anteiso-C17:0 CoA Anteisoheptadecanoyl-CoA → CoA + 1,2-dianteisoheptadecanoyl-sn-glycerol 3-phosphate (14-methyl-hexadecanoyl, anteiso-C17) | cytoplasm | 2.3.1.51 | Paeniclostridium_sordellii_JGS445__.RAST.CDS.1393 or Paeniclostridium_sordellii_JGS445__.RAST.CDS.1359 | -
anteisoheptadecanoyl-phosphatidate cytidylyltransferase | CTP + H+ + 1,2-dianteisoheptadecanoyl-sn-glycerol 3-phosphate (14-methyl-hexadecanoyl, anteiso-C17) → CDP-1,2-dianteisoheptadecanoylglycerol (14-methyl-hexadecanoyl, anteiso-C17) + Diphosphate | cytoplasm | 2.7.7.41 | Paeniclostridium_sordellii_JGS445__.RAST.CDS.2226 | -
anteisoheptadecanoyl-CDPdiacylglycerolsn-glycerol-3-phosphate 3-phosphatidyltransferase | CDP-1,2-dianteisoheptadecanoylglycerol (14-methyl-hexadecanoyl, anteiso-C17) + Glycerol 3-phosphate → CMP + H+ + Phosphatidylglycerophosphate (14-methyl-hexadecanoyl, anteiso-C17) | cytoplasm | 2.7.8.5 | Paeniclostridium_sordellii_JGS445__.RAST.CDS.2239 or Paeniclostridium_sordellii_JGS445__.RAST.CDS.410 | -
anteisoheptadecanoyl-Phosphatidylglycerophosphate phosphohydrolase | H2O + Phosphatidylglycerophosphate (14-methyl-hexadecanoyl, anteiso-C17) → Phosphatidylglycerol (14-methyl-hexadecanoyl, anteiso-C17) + phosphate | cytoplasm | 3.1.3.27 | - | -

Subsystem: Glycerophospholipid metabolism